Pyridoxal 5'-phosphate salvage in Teratosphaeria nubilosa

Class: Cofactor metabolism. Proteins placed by automatic annotation (unreviewed entries).

Sub-pathway: pyridoxal 5'-phosphate from pyridoxine 5'-phosphate
Step 1 of 1: pyridoxal 5'-phosphate synthase (EC 1.4.3.5). Genes: EJ03DRAFT_337655 (A0A6G1L3Z9)
  pyridoxine 5'-phosphate + O2 = pyridoxal 5'-phosphate + H2O2 [RHEA:15149]
  pyridoxamine 5'-phosphate + O2 + H2O = pyridoxal 5'-phosphate + H2O2 + NH4(+) [RHEA:15817]
